MapMan bin: Coenzyme metabolism > iron-sulfur cluster assembly machinery > plastid-to-cytosol iron-sulfur cluster transfer > transfer factor (NEET)
Species: Brassica rapa
Database: MapMan bin assignment (PLAZA 5.0)
Identifier: 7.11.4.1
Parent bin: Coenzyme metabolism > iron-sulfur cluster assembly machinery > plastid-to-cytosol iron-sulfur cluster transfer

Genes assigned to this bin (1):
- BraA10t43033Z
